# Arginine and proline metabolism - Thermosynechococcus vestitus
KEGG pathway tel00330
Organism: Thermosynechococcus vestitus (Prokaryotes > Bacteria > Cyanobacteriota > Thermosynechococcus)
Genes are placed on KEGG's reference pathway by orthology. The organism may not use every step.
Class: Metabolism > Amino acid metabolism

[Proline biosynthesis, glutamate => proline (module M00015, complete in this genome)]
1) L-Glutamate => L-Glutamyl 5-phosphate. ATP + L-Glutamate <=> ADP + L-Glutamyl 5-phosphate (R00239, EC 2.7.2.11). Catalysed by glutamate 5-kinase: proB (tll2118).
2) L-Glutamyl 5-phosphate => L-Glutamate 5-semialdehyde. L-Glutamate 5-semialdehyde + Orthophosphate + NADP+ <=> L-Glutamyl 5-phosphate + NADPH + H+ (R03313, EC 1.2.1.41). Catalysed by glutamate-5-semialdehyde dehydrogenase: proA (tlr0764), ORF_ID:tlr1710 (tlr1710).
3) L-Glutamate 5-semialdehyde <=> (S)-1-Pyrroline-5-carboxylate. L-Glutamate 5-semialdehyde <=> (S)-1-Pyrroline-5-carboxylate + H2O (R03314). Non-enzymatic.
4) (S)-1-Pyrroline-5-carboxylate <=> L-Proline. L-Proline + NADP+ <=> (S)-1-Pyrroline-5-carboxylate + NADPH + H+ (R01251, EC 1.5.1.2). Catalysed by pyrroline-5-carboxylate reductase: proC (tlr1217).

[Proline degradation, proline => glutamate (module M00970, complete in this genome)]
1) L-Proline => (S)-1-Pyrroline-5-carboxylate. L-Proline + Quinone <=> (S)-1-Pyrroline-5-carboxylate + Hydroquinone (R01253, EC 1.5.5.2). Catalysed by RHH-type transcriptional regulator, proline utilization regulon repressor / proline dehydrogenase / delta 1-pyrroline-5-carboxylate dehydrogenase: putA (tlr0416).
2) (S)-1-Pyrroline-5-carboxylate <=> L-Glutamate 5-semialdehyde. L-Glutamate 5-semialdehyde <=> (S)-1-Pyrroline-5-carboxylate + H2O (R03314). Non-enzymatic.
3) L-Glutamate 5-semialdehyde => L-Glutamate. L-Glutamate 5-semialdehyde + NADP+ + H2O <=> L-Glutamate + NADPH + H+ (R13148, EC 1.2.1.88). Catalysed by RHH-type transcriptional regulator, proline utilization regulon repressor / proline dehydrogenase / delta 1-pyrroline-5-carboxylate dehydrogenase: putA.

[Further reactions]
* L-Arginine => Agmatine. L-Arginine <=> Agmatine + CO2 (R00566, EC 4.1.1.19). Catalysed by arginine decarboxylase: tll1807.
* (S)-1-Pyrroline-5-carboxylate <=> L-Proline. L-Proline + NAD+ <=> (S)-1-Pyrroline-5-carboxylate + NADH + H+ (R01248, EC 1.5.1.2). Catalysed by pyrroline-5-carboxylate reductase: proC.
* L-Arginine => L-Ornithine. L-Arginine + 2 H2O <=> L-Ornithine + CO2 + 2 Ammonia (R13308, EC 3.5.3.27). Catalysed by arginine dihydrolase / ornithine cyclodeaminase: ORF_ID:tll0507 (tll0507).
* Agmatine => N-Carbamoylputrescine. Agmatine + H2O <=> N-Carbamoylputrescine + Ammonia (R01416, EC 3.5.3.12). Catalysed by agmatine deiminase: ORF_ID:tlr0111 (tlr0111).
* N-Carbamoylputrescine => Putrescine. N-Carbamoylputrescine + H2O <=> Putrescine + CO2 + Ammonia (R01152, EC 3.5.1.53). Catalysed by N-carbamoylputrescine amidase: ORF_ID:tlr0112 (tlr0112).
* Creatinine <=> Creatine. Creatinine + H2O <=> Creatine (R01884, EC 3.5.2.10). Catalysed by creatinine amidohydrolase: ORF_ID:tlr1392 (tlr1392).
* Creatinine => N-Methylhydantoin. Creatinine + H2O <=> N-Methylhydantoin + Ammonia (R02922, EC 3.5.4.21). Catalysed by cytosine/creatinine deaminase: tlr0459.
* L-Glutamate 5-semialdehyde => L-Glutamate. L-Glutamate 5-semialdehyde + NAD+ + H2O <=> L-Glutamate + NADH + H+ (R00245, EC 1.2.1.88). Catalysed by RHH-type transcriptional regulator, proline utilization regulon repressor / proline dehydrogenase / delta 1-pyrroline-5-carboxylate dehydrogenase: putA.
* (S)-1-Pyrroline-5-carboxylate => L-Glutamate. (S)-1-Pyrroline-5-carboxylate + NAD+ + 2 H2O <=> L-Glutamate + NADH + H+ (R00707, EC 1.2.1.88). Catalysed by RHH-type transcriptional regulator, proline utilization regulon repressor / proline dehydrogenase / delta 1-pyrroline-5-carboxylate dehydrogenase: putA.
* L-1-Pyrroline-3-hydroxy-5-carboxylate => Hydroxyproline. Hydroxyproline + NAD+ <=> L-1-Pyrroline-3-hydroxy-5-carboxylate + NADH + H+ (R03291, EC 1.5.1.2). Catalysed by pyrroline-5-carboxylate reductase: proC.
* L-1-Pyrroline-3-hydroxy-5-carboxylate => Hydroxyproline. Hydroxyproline + NADP+ <=> L-1-Pyrroline-3-hydroxy-5-carboxylate + NADPH + H+ (R03293, EC 1.5.1.2). Catalysed by pyrroline-5-carboxylate reductase: proC.
* L-4-Hydroxyglutamate semialdehyde => L-erythro-4-Hydroxyglutamate. L-erythro-4-Hydroxyglutamate + NADH + H+ <=> L-4-Hydroxyglutamate semialdehyde + NAD+ + H2O (R05051, EC 1.2.1.88). Catalysed by RHH-type transcriptional regulator, proline utilization regulon repressor / proline dehydrogenase / delta 1-pyrroline-5-carboxylate dehydrogenase: putA.
* L-erythro-4-Hydroxyglutamate => (4R)-4-Hydroxy-2-oxoglutarate. L-erythro-4-Hydroxyglutamate + 2-Oxoglutarate <=> (4R)-4-Hydroxy-2-oxoglutarate + L-Glutamate (R05052, EC 2.6.1.1). Catalysed by aspartate aminotransferase: aspC (tll2357).
* L-1-Pyrroline-3-hydroxy-5-carboxylate => L-erythro-4-Hydroxyglutamate. L-1-Pyrroline-3-hydroxy-5-carboxylate + NAD+ + 2 H2O <=> L-erythro-4-Hydroxyglutamate + NADH + H+ (R04444, EC 1.2.1.88). Catalysed by RHH-type transcriptional regulator, proline utilization regulon repressor / proline dehydrogenase / delta 1-pyrroline-5-carboxylate dehydrogenase: putA.
* L-1-Pyrroline-3-hydroxy-5-carboxylate => L-erythro-4-Hydroxyglutamate. L-1-Pyrroline-3-hydroxy-5-carboxylate + NADP+ + 2 H2O <=> L-erythro-4-Hydroxyglutamate + NADPH + H+ (R04445, EC 1.2.1.88). Catalysed by RHH-type transcriptional regulator, proline utilization regulon repressor / proline dehydrogenase / delta 1-pyrroline-5-carboxylate dehydrogenase: putA.
* L-Ornithine <=> L-Proline. L-Ornithine <=> L-Proline + Ammonia (R00671, EC 4.3.1.12). Catalysed by arginine dihydrolase / ornithine cyclodeaminase: ORF_ID:tll0507.

[Modules complete in this genome]
* Proline biosynthesis, glutamate => proline (M00015)
* Proline degradation, proline => glutamate (M00970)
